Peptidyl-diphthamide biosynthesis in Thielaviopsis punctulata

Class: Protein modification. Proteins placed by automatic annotation (unreviewed entries).

Member: 2-(3-amino-3-carboxypropyl)histidine synthase (EC 2.5.1.108). Genes: TD95_001959 (A0A0F4ZFI5)
  L-histidyl-[translation elongation factor 2] + S-adenosyl-L-methionine = 2-[(3S)-amino-3-carboxypropyl]-L-histidyl-[translation elongation factor 2] + S-methyl-5'-thioadenosine + H(+) [RHEA:36783]
Member: diphthine methyl ester synthase (EC 2.1.1.314). Genes: TD95_000840 (A0A0F4ZJ66)
  2-[(3S)-amino-3-carboxypropyl]-L-histidyl-[translation elongation factor 2] + 4 S-adenosyl-L-methionine = diphthine methyl ester-[translation elongation factor 2] + 4 S-adenosyl-L-homocysteine + 3 H(+) [RHEA:42652]
Member. Genes: TD95_004577 (A0A0F4ZIR0)
  2 [3Fe-4S](0)-[protein] + 2 Fe(2+)-[Dph3] + NADH = 2 [4Fe-4S](1+)-[protein] + 2 [Dph3] + NAD(+) + H(+) [RHEA:71239]
  [3Fe-4S](1+)-[protein] + Fe(2+)-[Dph3] = [3Fe-4S](0)-[protein] + Fe(3+)-[Dph3] [RHEA:71235]
Other members. Genes: TD95_000447 (A0A0F4ZIA4)
